# Homologous recombination - Klebsiella huaxiensis
KEGG pathway klw03440
Organism: Klebsiella huaxiensis (Prokaryotes > Bacteria > Enterobacteria > Klebsiella)
Genes are placed on KEGG's reference pathway by orthology. The organism may not use every step.
Class: Genetic Information Processing > Replication and repair

## Genes
- recJ (DA718_04785): single-stranded-DNA-specific exonuclease RecJ [K07462; EC 3.1.-.-]
- DA718_27425: single-stranded DNA-binding protein SSB1 [K03111]
- recF (DA718_00015): DNA replication/repair protein RecF [K03629]
- recO (DA718_07250): DNA repair protein RecO [K03584]
- recR (DA718_21835): recombination protein RecR [K06187]
- recA (DA718_06485): recombinase RecA [K03553]
- polA (DA718_29250): DNA polymerase I [K02335; EC 2.7.7.7]
- ruvA (DA718_10970): Holliday junction branch migration protein RuvA [K03550]
- ruvB (DA718_10975): Holliday junction branch migration DNA helicase RuvB [K03551; EC 5.6.2.4]
- ruvC (DA718_10955): crossover junction endodeoxyribonuclease RuvC [K01159; EC 3.1.21.10]
- recG (DA718_00685): ATP-dependent DNA helicase RecG [K03655; EC 5.6.2.4]
- DA718_05345: exodeoxyribonuclease V subunit beta [K03582; EC 3.1.11.5]
- DA718_05335: exodeoxyribonuclease V subunit gamma [K03583; EC 3.1.11.5]
- DA718_05350: exodeoxyribonuclease V subunit alpha [K03581; EC 3.1.11.5]
- DA718_23215: DNA polymerase III subunit alpha [K02337; EC 2.7.7.7]
- dnaN (DA718_00010): DNA polymerase III subunit beta [K02338; EC 2.7.7.7]
- DA718_21845: DNA polymerase III subunit gamma/tau [K02343; EC 2.7.7.7]
- DA718_20070: DNA polymerase III subunit delta [K02340; EC 2.7.7.7]
- DA718_17190: DNA polymerase III subunit delta' [K02341; EC 2.7.7.7]
- DA718_23045: DNA polymerase III subunit epsilon [K02342; EC 2.7.7.7]
- DA718_25345: 3'-5' exonuclease [K02342; EC 2.7.7.7]
- DA718_11055: DNA polymerase III subunit theta [K02345; EC 2.7.7.7]
- DA718_30175: DNA polymerase III subunit theta [K02345; EC 2.7.7.7]
- DA718_25730: DNA polymerase III subunit chi [K02339; EC 2.7.7.7]
- DA718_24540: DNA polymerase III subunit psi [K02344; EC 2.7.7.7]
- DA718_28835: primosomal protein N' [K04066; EC 5.6.2.4]
- priB (DA718_26260): primosomal replication protein N [K02686]
- DA718_21860: primosomal replication protein N'' [K04067]
- dnaT (DA718_24620): primosomal protein DnaT [K02317]
